A KEGG organism pathway
Organism: Kushneria phosphatilytica (Prokaryotes > Bacteria > other Gammaproteobacteria > Kushneria)
The steps and any description are KEGG's general ones. This genome's genes are matched to them by orthology.

[Reaction sequence 1]
(1) alpha-D-Glucose => alpha-D-Glucose 6-phosphate. ATP + alpha-D-Glucose <=> ADP + alpha-D-Glucose 6-phosphate (R01786, EC 2.7.1.2). Catalysed by glucokinase: glk (FY550_12425).
(2) alpha-D-Glucose 6-phosphate <=> D-Fructose 6-phosphate (R13199, EC 5.3.1.9). Catalysed by glucose-6-phosphate isomerase: FY550_11325.
(3) D-Fructose 6-phosphate => D-Fructose 1,6-bisphosphate. ATP + D-Fructose 6-phosphate <=> ADP + D-Fructose 1,6-bisphosphate (R00756, EC 2.7.1.11). Catalysed by ATP-dependent phosphofructokinase / diphosphate-dependent phosphofructokinase: FY550_07065.
(4) D-Fructose 1,6-bisphosphate <=> Glycerone phosphate + D-Glyceraldehyde 3-phosphate (R01068, EC 4.1.2.13). Catalysed by fructose-bisphosphate aldolase, class I: FY550_15075.
(5) Glycerone phosphate <=> D-Glyceraldehyde 3-phosphate. D-Glyceraldehyde 3-phosphate <=> Glycerone phosphate (R01015, EC 5.3.1.1). Catalysed by triosephosphate isomerase (TIM): FY550_14310.
(6) D-Glyceraldehyde 3-phosphate <=> 3-Phospho-D-glyceroyl phosphate. D-Glyceraldehyde 3-phosphate + Orthophosphate + NAD+ <=> 3-Phospho-D-glyceroyl phosphate + NADH + H+ (R01061, EC 1.2.1.12). Catalysed by glyceraldehyde 3-phosphate dehydrogenase (phosphorylating): FY550_07230, gap (FY550_12420).
(7) 3-Phospho-D-glyceroyl phosphate <=> 3-Phospho-D-glycerate. ATP + 3-Phospho-D-glycerate <=> ADP + 3-Phospho-D-glyceroyl phosphate (R01512, EC 2.7.2.3). Catalysed by phosphoglycerate kinase: FY550_15080.
(8) 3-Phospho-D-glycerate <=> 2-Phospho-D-glycerate. 2-Phospho-D-glycerate <=> 3-Phospho-D-glycerate (R01518, EC 5.4.2.11, 5.4.2.12). Catalysed by 2,3-bisphosphoglycerate-dependent phosphoglycerate mutase: gpmA (FY550_13215); 2,3-bisphosphoglycerate-independent phosphoglycerate mutase: FY550_00245.
(9) 2-Phospho-D-glycerate <=> Phosphoenolpyruvate. 2-Phospho-D-glycerate <=> Phosphoenolpyruvate + H2O (R00658, EC 4.2.1.11). Catalysed by enolase 1/2/3: FY550_04130.
(10) Phosphoenolpyruvate => Pyruvate. ATP + Pyruvate <=> ADP + Phosphoenolpyruvate (R00200, EC 2.7.1.40). Catalysed by pyruvate kinase: pyk (FY550_07175).

[Reaction sequence 2]
(1) Pyruvate + Thiamin diphosphate => 2-(alpha-Hydroxyethyl)thiamine diphosphate. Pyruvate + Thiamin diphosphate <=> 2-(alpha-Hydroxyethyl)thiamine diphosphate + CO2 (R00014, EC 1.2.4.1). Catalysed by pyruvate dehydrogenase E1 component: aceE (FY550_04870).
(2) 2-(alpha-Hydroxyethyl)thiamine diphosphate + Enzyme N6-(lipoyl)lysine <=> [Dihydrolipoyllysine-residue acetyltransferase] S-acetyldihydrolipoyllysine + Thiamin diphosphate (R03270, EC 1.2.4.1). Catalysed by pyruvate dehydrogenase E1 component: aceE.
(3) [Dihydrolipoyllysine-residue acetyltransferase] S-acetyldihydrolipoyllysine <=> Acetyl-CoA + Enzyme N6-(dihydrolipoyl)lysine. Acetyl-CoA + Enzyme N6-(dihydrolipoyl)lysine <=> CoA + [Dihydrolipoyllysine-residue acetyltransferase] S-acetyldihydrolipoyllysine (R02569, EC 2.3.1.12). Catalysed by pyruvate dehydrogenase E2 component (dihydrolipoyllysine-residue acetyltransferase): aceF (FY550_04875).
* Alternative to steps 1-3: Pyruvate => Acetyl-CoA. Pyruvate + CoA + NAD+ <=> Acetyl-CoA + CO2 + NADH + H+ (R00209, EC 1.2.1.104). Catalysed by pyruvate dehydrogenase E1 component: aceE; dihydrolipoyl dehydrogenase: lpdA (FY550_05960); pyruvate dehydrogenase E2 component (dihydrolipoyllysine-residue acetyltransferase): aceF.
(4) Enzyme N6-(dihydrolipoyl)lysine <=> Enzyme N6-(lipoyl)lysine. Enzyme N6-(dihydrolipoyl)lysine + NAD+ <=> Enzyme N6-(lipoyl)lysine + NADH + H+ (R07618, EC 1.8.1.4). Catalysed by dihydrolipoyl dehydrogenase: lpdA.

[Further reactions]
* Oxaloacetate => Phosphoenolpyruvate. ATP + Oxaloacetate <=> ADP + Phosphoenolpyruvate + CO2 (R00341, EC 4.1.1.49). Catalysed by phosphoenolpyruvate carboxykinase (ATP): FY550_11835.
* alpha-D-Glucose <=> beta-D-Glucose (R01602, EC 5.1.3.3). Catalysed by aldose 1-epimerase: FY550_04060, FY550_15490.
* beta-D-Glucose => beta-D-Glucose 6-phosphate. ATP + beta-D-Glucose <=> ADP + beta-D-Glucose 6-phosphate (R01600, EC 2.7.1.2). Catalysed by glucokinase: glk.
* alpha-D-Glucose 6-phosphate <=> beta-D-Glucose 6-phosphate (R02739, EC 5.1.3.15, 5.3.1.9). Catalysed by glucose-6-phosphate 1-epimerase: FY550_12430; glucose-6-phosphate isomerase: FY550_11325.
* alpha-D-Glucose 6-phosphate <=> beta-D-Fructose 6-phosphate (R02740, EC 5.3.1.9). Catalysed by glucose-6-phosphate isomerase: FY550_11325.
* D-Fructose 6-phosphate <=> D-Fructose 1,6-bisphosphate. Diphosphate + D-Fructose 6-phosphate <=> Orthophosphate + D-Fructose 1,6-bisphosphate (R00764, EC 2.7.1.90). Catalysed by ATP-dependent phosphofructokinase / diphosphate-dependent phosphofructokinase: FY550_07065.
* Pyruvate <=> Phosphoenolpyruvate. ATP + Pyruvate + H2O <=> AMP + Phosphoenolpyruvate + Orthophosphate (R00199, EC 2.7.9.2). Catalysed by pyruvate, water dikinase: ppsA (FY550_15835).
* Acetate => Acetyl-CoA. ATP + Acetate + CoA <=> AMP + Diphosphate + Acetyl-CoA (R00235, EC 6.2.1.1). Catalysed by acetyl-CoA synthetase: acs (FY550_04920).
* Acetaldehyde <=> Acetate. Acetaldehyde + NAD+ + H2O <=> Acetate + NADH + H+ (R00710, EC 1.2.1.3). Catalysed by aldehyde dehydrogenase (NAD+): FY550_15620; alcohol / (R,R)-butanediol / aldehyde dehydrogenase: FY550_11660.
* Acetaldehyde <=> Acetate. Acetaldehyde + NADP+ + H2O <=> Acetate + NADPH + H+ (R00711, EC 1.2.1.-). Catalysed by aldehyde dehydrogenase: FY550_03305.
* Ethanol <=> Acetaldehyde. Ethanol + NADP+ <=> Acetaldehyde + NADPH + H+ (R00746, EC 1.1.1.2). Catalysed by alcohol dehydrogenase (NADP+): FY550_04700.
* Ethanol <=> Acetaldehyde. Ethanol + NAD+ <=> Acetaldehyde + NADH + H+ (R00754, EC 1.1.1.1). Catalysed by S-(hydroxymethyl)glutathione dehydrogenase / alcohol dehydrogenase: FY550_05405; alcohol dehydrogenase, propanol-preferring: adhP (FY550_11680), FY550_16205; alcohol / (R,R)-butanediol / aldehyde dehydrogenase: FY550_11660.
* D-Glucose 1-phosphate => alpha-D-Glucose. D-Glucose 1-phosphate + H2O <=> alpha-D-Glucose + Orthophosphate (R00947, EC 3.1.3.10). Catalysed by glucose-1-phosphatase: FY550_14865.
* D-Glucose 1-phosphate <=> alpha-D-Glucose 6-phosphate (R00959, EC 5.4.2.2). Catalysed by phosphoglucomutase: FY550_16770; phosphomannomutase / phosphoglucomutase: FY550_13230.

[Compounds on the reference map, across all species]
Pyruvate; Acetyl-CoA; D-Glucose; Acetate; Oxaloacetate; Thiamin diphosphate; Phosphoenolpyruvate; Acetaldehyde; D-Fructose 6-phosphate; D-Glucose 1-phosphate; Glycerone phosphate; D-Glyceraldehyde 3-phosphate; (S)-Lactate; 3-Phospho-D-glycerate; beta-D-Glucose; 3-Phospho-D-glyceroyl phosphate; alpha-D-Glucose; D-Fructose 1,6-bisphosphate; Ethanol; 2-Phospho-D-glycerate; alpha-D-Glucose 6-phosphate; 2,3-Bisphospho-D-glycerate; beta-D-Glucose 6-phosphate; Salicin; 2-(alpha-Hydroxyethyl)thiamine diphosphate; Arbutin; Arbutin 6-phosphate; Salicin 6-phosphate; Enzyme N6-(lipoyl)lysine; Enzyme N6-(dihydrolipoyl)lysine; [Dihydrolipoyllysine-residue acetyltransferase] S-acetyldihydrolipoyllysine

This pathway is Glycolysis / Gluconeogenesis - Kushneria phosphatilytica.
KEGG pathway kuy00010
Class: Metabolism > Carbohydrate metabolism

Glycolysis is the process of converting glucose into pyruvate and generating small amounts of ATP (energy) and NADH (reducing power). It is a central pathway that produces important precursor metabolites: six-carbon compounds of glucose-6P and fructose-6P and three-carbon compounds of glycerone-P, glyceraldehyde-3P, glycerate-3P, phosphoenolpyruvate, and pyruvate. Acetyl-CoA, another important precursor metabolite, is produced by oxidative decarboxylation of pyruvate. When the enzyme genes of this pathway are examined in completely sequenced genomes, the reaction steps of three-carbon compounds from glycerone-P to pyruvate form a conserved core module, which is found in almost all organisms and which sometimes contains operon structures in bacterial genomes. Gluconeogenesis is a synthesis pathway of glucose from noncarbohydrate precursors. It is essentially a reversal of glycolysis with minor variations of alternative paths.

[Modules complete in this genome]
* Glycolysis, core module involving three-carbon compounds (M00002)
* Glycolysis (Embden-Meyerhof pathway), glucose => pyruvate (M00001)
* Pyruvate oxidation, pyruvate => acetyl-CoA (M00307)

[Related pathways]
* Citrate cycle (TCA cycle); Pentose phosphate pathway; Starch and sucrose metabolism; Pyruvate metabolism; Propanoate metabolism; Carbon fixation by Calvin cycle
